One subsystem of AGORA2 Neisseria meningitidis ATCC 13091, a genome-scale metabolic model of Neisseria meningitidis ATCC 13091, version 2.01: 7 reactions and 6 genes.
Reactions are grouped by the subsystem they have in other AGORA2 strains.

1. Ferrochelatase, Cytosol
   Fe2+ + Protoporphyrin => 2 H+ + Protoheme  (cytoplasm)
   Genes: HMPREF0602_RS107765

2. glutamate-1-semialdehyde aminotransferase, EC 5.4.3.8
   L-Glutamate 1-semialdehyde <=> 5-Amino-4-oxopentanoate  (cytoplasm)
   Genes: HMPREF0602_RS106375

3. Porphobilinogen Synthase, EC 4.2.1.24
   2 5-Amino-4-oxopentanoate => 2 H2O + H+ + Porphobilinogen  (cytoplasm)
   Genes: HMPREF0602_RS108190

4. Hydroxymethylbilane Synthase, EC 2.5.1.61, 4.3.1.8
   H2O + 4 Porphobilinogen => Hydroxymethylbilane + 4 Ammonium  (cytoplasm)
   Genes: HMPREF0602_RS106945

5. Uroporphyrinogen-Iii Synthase, EC 4.2.1.75
   Hydroxymethylbilane => H2O + Uroporphyrinogen III  (cytoplasm)
   Genes: HMPREF0602_RS108075

6. Uroporphyrinogen Decarboxylase (Uroporphyrinogen Iii), EC 4.1.1.37
   4 H+ + Uroporphyrinogen III => 4 CO2 + Coproporphyrinogen III  (cytoplasm)
   Genes: HMPREF0602_RS108090

7. uroporphyrinogen decarboxylase (uroporphyrinogen I), EC 4.1.1.37
   UroporphyrinogenI + 4 H+ => 4 CO2 + Coproporphyrinogen I  (cytoplasm)
   Genes: HMPREF0602_RS108090

Genes: HMPREF0602_RS107765, HMPREF0602_RS106375, HMPREF0602_RS106945, HMPREF0602_RS108190, HMPREF0602_RS108075, HMPREF0602_RS108090

Subsystem: Heme synthesis